Pathway: Phosphotransferase system (PTS) - Pectobacterium atrosepticum JG10-08
KEGG pathway patr02060
Organism: Pectobacterium atrosepticum JG10-08 (Prokaryotes > Bacteria > Enterobacteria > Pectobacterium)
Genes are placed on KEGG's reference pathway by orthology. The organism may not use every step.
Class: Environmental Information Processing > Membrane transport

Interactions and regulation (reference wiring, genes placed by orthology)
Key: -> activation, -| inhibition, => induced expression, =| repressed expression, --- binding, -+- dissociation, ..> indirect effect, -/- lost interaction, ... state change.
EV46_04110 [ptsI] -> EV46_04115 [ptsH] (phosphorylation)
EV46_04115 [ptsH] -> the complex of EV46_04105 [crr] + EV46_08650 [ptsG]; EV46_06710 [nagE]; the complex of EV46_15985 [malX] + EV46_04105 [crr]; EV46_01935 [scrA]; EV46_00980 [bglF] group (EV46_00980 [bglF], EV46_02895 [bglF], EV46_03945 [bglF], EV46_08965 [bglF], EV46_21845 [bglF]); the complex of EV46_10360 [ascF] + EV46_04105 [crr]; the complex of EV46_14900 [treB] + EV46_04105 [crr]; EV46_04105 [crr]; the complex of EV46_18095 [celA]/EV46_21950 [celA]/EV46_22100 [celA] + EV46_11990 [celC] group (EV46_11990 [celC], EV46_15525 [celC], EV46_18110 [celC], EV46_22090 [celC]); EV46_00450 [mtlA] (phosphorylation)
The complex of EV46_04105 [crr] + EV46_08650 [ptsG] is linked to D-Glucose 6-phosphate (relation type not given)
EV46_06710 [nagE] is linked to N-Acetyl-D-glucosamine 6-phosphate (relation type not given)
The complex of EV46_15985 [malX] + EV46_04105 [crr] is linked to Maltose 6'-phosphate/D-Glucose 6-phosphate (relation type not given)
EV46_00980 [bglF] group is linked to Arbutin 6-phosphate/Salicin 6-phosphate (relation type not given)
EV46_01935 [scrA] is linked to Sucrose 6-phosphate (relation type not given)
The complex of EV46_10360 [ascF] + EV46_04105 [crr] is linked to Arbutin 6-phosphate/Salicin 6-phosphate/6-Phospho-beta-D-glucosyl-(1,4)-D-glucose (relation type not given)
EV46_04105 [crr] is linked to N-Acetylmuramic acid 6-phosphate (relation type not given)
The complex of EV46_14900 [treB] + EV46_04105 [crr] is linked to alpha,alpha'-Trehalose 6-phosphate (relation type not given)
EV46_00450 [mtlA] is linked to D-Mannitol 1-phosphate (relation type not given)
The complex of EV46_18095 [celA]/EV46_21950 [celA]/EV46_22100 [celA] + EV46_11990 [celC] group is linked to N,N'-Diacetylchitobiose 6'-phosphate/6-Phospho-beta-D-glucosyl-(1,4)-D-glucose (relation type not given)
D-Glucose is linked to the complex of EV46_04105 [crr] + EV46_08650 [ptsG] (relation type not given)
N-Acetyl-D-glucosamine is linked to EV46_06710 [nagE] (relation type not given)
Maltose/D-Glucose is linked to the complex of EV46_15985 [malX] + EV46_04105 [crr] (relation type not given)
Sucrose is linked to EV46_01935 [scrA] (relation type not given)
Arbutin/Salicin is linked to EV46_00980 [bglF] group (relation type not given)
Arbutin/Salicin/Cellobiose is linked to the complex of EV46_10360 [ascF] + EV46_04105 [crr] (relation type not given)
alpha,alpha-Trehalose is linked to the complex of EV46_14900 [treB] + EV46_04105 [crr] (relation type not given)
N-Acetylmuramate is linked to EV46_04105 [crr] (relation type not given)
Mannitol is linked to EV46_00450 [mtlA] (relation type not given)
Cellobiose/Chitobiose is linked to the complex of EV46_18095 [celA]/EV46_21950 [celA]/EV46_22100 [celA] + EV46_11990 [celC] group (relation type not given)

Genes
EV46_04110: phosphoenolpyruvate-protein phosphotransferase [K08483; EC 2.7.3.9]
EV46_04115: PTS sugar transporter [K02784]
EV46_04105: PTS system glucose-specific transporter subunit IIA [K02777; EC 2.7.1.-]
EV46_08650: PTS glucose-specific subunit IIBC [K02779; EC 2.7.1.199]
EV46_06710: PTS glucose transporter subunit IIBC [K02804; EC 2.7.1.193]
EV46_15985: PTS glucose transporter subunit IIBC [K02791; EC 2.7.1.199, 2.7.1.208]
EV46_01935: PTS system sucrose-specific transporter subuits IIBC [K02810; EC 2.7.1.211]
EV46_00980: PTS sugar transporter [K02757; EC 2.7.1.-]
EV46_02895: PTS beta-glucoside transporter subunit IIABC [K02757; EC 2.7.1.-]
EV46_03945: PTS sugar transporter subunit IIBC [K02757; EC 2.7.1.-]
EV46_08965: PTS beta-glucoside transporter subunit IIABC [K02757; EC 2.7.1.-]
EV46_21845: PTS beta-glucoside transporter subunit IIABC [K02757; EC 2.7.1.-]
EV46_10360: PTS system cellobiose/arbutin/salicin-specific transporter subunits IIBC [K02753; EC 2.7.1.-]
EV46_08845: PTS alpha-glucoside transporter subunit IIBC [K02750; EC 2.7.1.208, 2.7.1.-]
EV46_14900: PTS system trehalose(maltose)-specific transporter subunits IIBC [K02819; EC 2.7.1.201]
EV46_00450: PTS system mannitol-specific transporter subunit IICBA [K02800; EC 2.7.1.197]
EV46_11990: molecular chaperone TorD [K02759; EC 2.7.1.196, 2.7.1.205]
EV46_15525: molecular chaperone TorD [K02759; EC 2.7.1.196, 2.7.1.205]
EV46_18110: molecular chaperone TorD [K02759; EC 2.7.1.196, 2.7.1.205]
EV46_22090: molecular chaperone TorD [K02759; EC 2.7.1.196, 2.7.1.205]
EV46_18095: PTS cellobiose transporter subunit IIB [K02760; EC 2.7.1.196, 2.7.1.205]
EV46_21950: PTS lactose transporter subunit IIB [K02760; EC 2.7.1.196, 2.7.1.205]
EV46_22100: cytochrome [K02760; EC 2.7.1.196, 2.7.1.205]
